EMBL GEMs Sulfobacillus thermosulfidooxidans DSM 9293, a genome-scale metabolic model of Sulfobacillus thermosulfidooxidans DSM 9293: subsystems with one or two reactions
The model file names no subsystems; reactions are grouped by the subsystem or pathway that their identifiers have in BiGG, VMH, KEGG or MetaCyc, so a group may be only a fragment of its pathway.

Ubiquinone and other terpenoid-quinone biosynthesis
- 2-Oxoglutarate + H+ + Isochorismate → 2-Succinyl-6-hydroxy-2,4-cyclohexadiene-1-carboxylate + CO2 + Pyruvate in the cytosol. 2 succinyl 6 hydroxy 2 4 cyclohexadiene 1 carboxylate synthase (EC 2.2.1.9, 2.5.1.64, 4.1.1.71), encoded by WP_084660654.1.

Benzoate degradation
- CoA + 3-Oxoadipyl-CoA → Acetyl-CoA + Succinyl-CoA in the cytosol. 3-oxoadipyl-CoA thiolase (EC 2.3.1.174), encoded by WP_020374892.1 or WP_020375702.1.

Urea cycle and metabolism of amino groups
- 4-Aminobutanal + H2O + NADP+ → 4-Aminobutanoate + 2 H+ + NADPH in the cytosol. 4-Aminobutyraldehyde:NAD+ oxidoreductase (EC 1.2.1.3), no gene assigned.

Aminosugars metabolism
- N-Acetyl-D-glucosamine 6-phosphate ⇌ N-Acetyl-D-glucosamine 1-phosphate in the cytosol. Phosphoacetylglucosamine mutase (EC 5.4.2.3), encoded by WP_084661548.1.

Riboflavin metabolism
- FMN + H2O → Phosphate + Riboflavin in the cytosol. ACP1 FMN (EC 3.1.3.2), encoded by WP_020373095.1 or WP_081503113.1.

Nucleotides
- DAMP + DATP ⇌ 2 DADP in the cytosol. Adenylate kinase (d form), encoded by WP_028962706.1.
- ATP + H+ + Sulfate → Adenosine 5'-phosphosulfate + Diphosphate in the cytosol. Sulfate adenylyltransferase (EC 2.7.7.4), encoded by WP_084661897.1.

Purine metabolism (De novo)
- 5-amino-1-(5-phospho-D-ribosyl)imidazole + ATP + CO2 + H2O → 5-amino-1-(5-phospho-D-ribosyl)imidazole-4-carboxylate + ADP + 2 H+ + Phosphate in the cytosol. Phosphoribosylaminoimidazole carboxylase  ATP dependent, encoded by WP_020376365.1 and WP_051005463.1.

Stickland Reaction
- 2-Oxoglutarate + D-Alanine ⇌ D-Glutamate + Pyruvate in the cytosol. D-alanine transaminase (EC 2.6.1.21), encoded by WP_084661833.1.

Glycerolipid metabolism
- D-Glyceraldehyde + H+ + NADPH → Glycerol + NADP+ in the cytosol. Alcohol dehydrogenase  glycerol  NADP (EC 1.1.1.72), encoded by WP_020373232.1.
- ATP + Dihydroxyacetone → ADP + Dihydroxyacetone phosphate + H+ in the cytosol. Dihydroxyacetone kinase (EC 2.7.1.29), encoded by WP_084661175.1.

Redox Metabolism
- Formaldehyde + H2O + NAD+ → Formate + 2 H+ + NADH in the cytosol. Aldehyde dehydrogenase  formaldehyde  NAD (EC 1.2.1.46), encoded by WP_084661163.1.

Ubiquinone Biosynthesis
- 2-Demethylmenaquinone 8 + S-Adenosyl-L-methionine + H+ → S-Adenosyl-L-homocysteine + Menaquinol 8 in the cytosol. S-adenosylmethione:2-demthylmenaquinone methyltransferase (menaquinone 8), encoded by WP_084661588.1.

Aromatic Compound degradation
- H2O + NAD+ + Benzaldehyde → 2 H+ + NADH + Benzoate in the cytosol. Benzaldehyde dehydrogenase (EC 1.2.1.29), encoded by WP_084660877.1.
- H2O + NAD+ + 4-Hydroxybenzaldehyde → 4-Hydroxybenzoate + 2 H+ + NADH in the cytosol. VNDH 2 (EC 1.2.1.64), encoded by WP_084660877.1.

Putative Transporters
- Cyanate [extracellular space] + H+ [extracellular space] → Cyanate [cytosol] + H+ [cytosol]. Cyanate transport via proton symport, no gene assigned.

cyanophycin metabolism
- 2 H2O + Cyanophycin (multi-Larginyl-poli [L--aspartic acid]) polimer (n+2) → L-Arginine + L-Aspartate + Cyanophycin (multi-Larginyl-poli [L--aspartic acid]) polimer (n) in the cytosol. Cyanophycinase, encoded by WP_020374291.1.
- L-Arginine + L-Aspartate + 2 ATP + Cyanophycin (multi-Larginyl-poli [L--aspartic acid]) polimer (n) → 2 ADP + 2 H+ + 2 Phosphate + Cyanophycin (multi-Larginyl-poli [L--aspartic acid]) polimer (n+2) in the cytosol. Cyanophycin sinthetase, encoded by WP_020374292.1.

Fatty Acid Metabolism
- H+ + NADPH + O2 + Stearoyl-CoA (n-C18:0CoA) → 2 H2O + NADP+ + Octadecenoyl-CoA (n-C18:1CoA) in the cytosol. Stearoyl CoA desaturase  n C180CoA   n C181CoA (EC 1.14.19.1), encoded by WP_020373426.1.
- ATP + 8 CoA + 7 FAD + 7 H2O + Hexadecanoate (n-C16:0) + 7 NAD+ → 8 Acetyl-CoA + AMP + 7 FADH2 + 7 H+ + 7 NADH + Diphosphate in the cytosol. Fatty acid oxidation (n-C16:0), no gene assigned.

Folate biosynthesis
- Dihydroneopterin → Glycolaldehyde + 2 Amino 4 hydroxy 6 hydroxymethyl 7 8 dihydropteridine in the cytosol. Dihydroneopterin aldolase, encoded by WP_084660927.1.
- 4-Aminobenzoate + 2 Amino 4 hydroxy 6 hydroxymethyl 7 8 dihydropteridine → Dihydropteroate + H2O in the cytosol. Dihydropteroate synthase, encoded by WP_037911939.1.

UTP/CTP de novo Synthesis
- (S)-Dihydroorotate + Menaquinone 6 ⇌ Orotate + Menaquinol 6 in the cytosol. DHORD3 (EC 1.3.3.1), no gene assigned.

Polyprenyl Metabolism
- Farnesyl diphosphate + 7 Isopentenyl diphosphate → 7 Diphosphate + All trans Decaprenyl diphosphate in the cytosol. Decaprenyl synthase (EC 2.5.1.91), encoded by WP_020373075.1.
- Isopentenyl diphosphate + All trans Decaprenyl diphosphate → Diphosphate + Undecaprenyl diphosphate in the cytosol. Undecaprenyl-diphosphate synthase, encoded by WP_020373075.1.

Pyrimidine catabolism
- 5,6-dihydrouracil + NADP+ ⇌ H+ + NADPH + Uracil in the cytosol. Dihydrouracil dehydrogenase (NADP) (EC 1.3.1.2), encoded by WP_020373617.1.

Fructose and mannose metabolism
- D-Fructose 1-phosphate ⇌ Dihydroxyacetone phosphate + D-Glyceraldehyde in the cytosol. D Fructose 1 phosphate D glyceraldehyde 3 phosphate lyase (EC 4.1.2.13), encoded by WP_020373246.1 or WP_020376387.1.
- NAD+ + D-Sorbitol → D-Fructose + H+ + NADH in the cytosol. D sorbitol dehydrogenase  D fructose producing (EC 1.1.1.15), encoded by WP_028963306.1 or WP_084661163.1 or WP_084661990.1.

Methane metabolism
- Formate + NAD+ → CO2 + NADH in the cytosol. Formate dehydrogenase (EC 1.2.1.2), encoded by (WP_020376260.1 and WP_020376520.1) or (WP_020376520.1 and WP_084661600.1).

Wood Ljungadhl Pathway
- CO2 + H+ + Ferredoxin (reduced form 4:2) → Formate + Ferredoxin (oxidized form 4:2) in the cytosol. Formate Dehydrogenase(Ferredoxin dependent), encoded by WP_020373440.1 or WP_084661375.1.

Respiratory chain
- NADP+ + Reduced ferredoxin ⇌ H+ + NADPH + Oxidized ferredoxin in the cytosol. FRDO (EC 1.18.1.2), no gene assigned.
- 2 H+ [cytosol] + H2 [extracellular space] + Menaquinone 6 [cytosol] → 2 H+ [extracellular space] + Menaquinol 6 [cytosol]. HYDA1, encoded by WP_020374231.1 and WP_020374232.1 and WP_020374233.1 and WP_020374234.1.

One carbon pool by folate
- 5,6,7,8-Tetrahydrofolate + S Aminomethyldihydrolipoylprotein → 5,10-Methylenetetrahydrofolate + Ammonium + Dihydrolipolprotein in the cytosol. Glycine cleavage complex (EC 2.1.2.10), encoded by WP_026040477.1 or (WP_020373312.1 and WP_026040477.1).

Membrane Metabolism
- 5 L Glutamyl L alanine → L-Alanine + 5-Oxoproline in the cytosol. GGLUCT2, no gene assigned.

Terpenoid backbone biosynthesis
- Hydroxymethylglutaryl CoA → Acetoacetate + Acetyl-CoA in the cytosol. Hydroxymethylglutaryl-CoA lyase (EC 4.1.3.4), encoded by WP_020374479.1 or WP_084660999.1.

Photosynthesis
- H+ + NADPH + 0.5 O2 → H2O + NADP+ in the cytosol. Mehler reaction (EC 1.6.3.2), encoded by WP_020372987.1.

Starch and sucrose metabolism
- Maltose + Phosphate → D-Glucose + Beta D Glucose 1 phosphate in the cytosol. Maltose phosphorylase (EC 2.4.1.8), no gene assigned.

Nicotinate and nicotinamide metabolism
- H+ + Nicotinate + 5-Phospho-alpha-D-ribose 1-diphosphate → Nicotinate D-ribonucleotide + Diphosphate in the cytosol. NAPRTase (EC 2.4.2.11), encoded by WP_081503112.1.

Other
- H+ + Ammonia ⇌ Ammonium in the cytosol. Ammomnium proton dissociation, spontaneous (no gene).

Biomass and maintenance functions
- ATP + H2O → ADP + H+ + Phosphate in the cytosol. Nucleoside-triphosphatase (ATP) (EC 3.6.4.9), encoded by WP_020374654.1 or WP_020374676.1 or WP_020375602.1.
- ATP + H2O → ADP + H+ + Phosphate in the cytosol. ATP maintenance requirement (EC 3.6.1.15, 3.6.1.3, 3.6.1.5), spontaneous (no gene).

Glutathione metabolism
- ATP + 2 H2O + 5-Oxoproline → ADP + L-Glutamate + H+ + Phosphate in the cytosol. 5-Oxoproline amidohydrolase (ATP-hydrolysing) (ir) (EC 3.5.2.9), encoded by WP_084661299.1.

Gluconeogenesis
- H+ + Pyruvate + Lipoamide → CO2 + S-Acetyldihydrolipoamide in the cytosol. Pyruvate dehydrogenase (lipoamide) (EC 1.2.4.1), encoded by WP_084661352.1.
- CoA + S-Acetyldihydrolipoamide ⇌ Acetyl-CoA + Dihydrolipoamide in the cytosol. Pyruvate dehydrogenase (dihydrolipoamide) reversible (EC 2.3.1.12), no gene assigned.

Respiration
- ATP + Diphosphate → ADP + Inorganic triphosphate in the cytosol. Polyphosphate kinase, encoded by WP_084661449.1.
- ATP + Phosphate → ADP + Diphosphate in the cytosol. Polyphosphate kinase, encoded by WP_084661449.1.

Nucleotides and nucleic acids
- ATP + 2-(Formamido)-N1-(5-phospho-D-ribosyl)acetamidine → ADP + 5-amino-1-(5-phospho-D-ribosyl)imidazole + H+ + Phosphate in the cytosol. Phosphoribosylaminoimidazole synthetase (EC 6.3.3.1), encoded by WP_020373922.1.
- 2 H2O + O2 + Urate → Allantoin + CO2 + Hydrogen peroxide in the cytosol. Uricase (EC 1.7.3.3), no gene assigned.

Calvin cycle/Pentose phosphate pathway
- ATP + D-Ribulose 5-phosphate → ADP + H+ + D-Ribulose 1,5-bisphosphate in the cytosol. Phosphoribulokinase (EC 2.7.1.19), encoded by WP_020373245.1.

Vitamin B6 metabolism
- O2 + Pyridoxine → Hydrogen peroxide + Pyridoxal in the cytosol. Pyridoxine oxidase (EC 1.4.3.5), encoded by WP_084660920.1.

Carbon fixation
- O2 + D-Ribulose 1,5-bisphosphate → 2-Phosphoglycolate + 3-Phospho-D-glycerate + 2 H+ in the cytosol. Ribulose-bisphosphate carboxylase (EC 4.1.1.39), encoded by WP_020373773.1 and WP_020373774.1.

Secondary transporters
- H+ [extracellular space] + D-Sorbitol [extracellular space] → H+ [cytosol] + D-Sorbitol [cytosol]. D sorbitol transport in via proton symport, no gene assigned.

Oxidoreduction of electron transfer metabolites
- H+ + NADPH + Succinyl-CoA ⇌ CoA + NADP+ + Succinic semialdehyde in the cytosol. Succinyl-coA reductase (NADPH) (EC 1.2.1.76), encoded by WP_084660877.1.

Lipopolysaccharide biosynthesis
- DTDP-L-rhamnose + NADP+ ⇌ DTDP-4-dehydro-6-deoxy-L-mannose + H+ + NADPH in the cytosol. DTDP-4-dehydrorhamnose reductase (EC 1.1.1.133), encoded by WP_084661239.1.

Cofactor and Prosthetic Group Metabolism
- Hydrogen peroxide + Reduced thioredoxin → 2 H2O + Oxidized thioredoxin in the cytosol. Hydrogen peroxide reductase (thioredoxin) (EC 1.11.1.16), encoded by WP_020373358.1 and WP_026040701.1.

Glycine, serine, alanine, and threonine metabolism
- L-Allo-threonine → Acetaldehyde + Glycine in the cytosol. L-allo-Threonine Aldolase (EC 4.1.2.5), encoded by WP_020373357.1.
- L-Threonine → Acetaldehyde + Glycine in the cytosol. Threonine aldolase (EC 4.1.2.5), encoded by WP_020373309.1 or WP_020373357.1.

Tryptophan metabolism
- 2-Oxoglutarate + L-Tryptophan ⇌ L-Glutamate + Indolepyruvate in the cytosol. Tryptophan transaminase (EC 2.6.1.27), encoded by WP_020373650.1 or WP_051351136.1 or WP_084661386.1.

Aminosugar metabolism
- H2O + UDP-N-acetyl-D-glucosamine → N-Acetyl-D-mannosamine + H+ + UDP in the cytosol. UDP-N-acetyl-D-glucosamine 2-epimerase (Hydrolysis) (EC 5.1.3.7), encoded by WP_084661058.1 or WP_084661203.1.